Organism: Tenacibaculum adriaticum. Proteins placed by automatic annotation (unreviewed entries).

Sub-pathway: GDP-L-fucose from GDP-alpha-D-mannose
Step 2 of 2: GDP-L-fucose synthase (EC 1.1.1.271). Genes: fcl (C7447_10426, A0A5S5DR41)
  GDP-beta-L-fucose + NADP(+) = GDP-4-dehydro-alpha-D-rhamnose + NADPH + H(+) [RHEA:18885]

Pathway: GDP-L-fucose biosynthesis via de novo pathway (nucleotide-sugar biosynthesis) in Tenacibaculum adriaticum.
